L-proline biosynthesis in Corynebacterium urogenitale

Class: Amino-acid biosynthesis. Proteins placed by automatic annotation (unreviewed entries).

Sub-pathway: L-glutamate 5-semialdehyde from L-glutamate
Step 1 of 2: glutamate 5-kinase (EC 2.7.2.11). Genes: proB (CUROG_03065, A0A5J6Z4K3)
  L-glutamate + ATP = L-glutamyl 5-phosphate + ADP [RHEA:14877]
Step 2 of 2: glutamate-5-semialdehyde dehydrogenase (EC 1.2.1.41). Genes: proA (CUROG_03070, A0A5J6Z8R0)
  L-glutamate 5-semialdehyde + phosphate + NADP(+) = L-glutamyl 5-phosphate + NADPH + H(+) [RHEA:19541]

Sub-pathway: L-proline from L-glutamate 5-semialdehyde
Step 1 of 1: pyrroline-5-carboxylate reductase (EC 1.5.1.2). Genes: proC (CUROG_09300, A0A5J6Z8F6)
  L-proline + NADP(+) = (S)-1-pyrroline-5-carboxylate + NADPH + 2 H(+) [RHEA:14109]
  L-proline + NAD(+) = (S)-1-pyrroline-5-carboxylate + NADH + 2 H(+) [RHEA:14105]
